Starch and sucrose metabolism - Kluyvera cryocrescens
KEGG pathway kcy00500
Organism: Kluyvera cryocrescens (Prokaryotes > Bacteria > Enterobacteria > Kluyvera)
Genes are placed on KEGG's reference pathway by orthology. The organism may not use every step.
Class: Metabolism > Carbohydrate metabolism

## Glycogen biosynthesis, glucose-1P => glycogen/starch (module M00854, complete in this genome)
1. D-Glucose 1-phosphate => UDP-glucose. UTP + D-Glucose 1-phosphate <=> Diphosphate + UDP-glucose (R00289, EC 2.7.7.9). Catalysed by UTP--glucose-1-phosphate uridylyltransferase: galF (RIN60_08265), galU (RIN60_10035).
2. UDP-glucose => Amylose. Reaction R00292. No gene is listed for this step.
3. From the substrate of step 1: D-Glucose 1-phosphate => ADP-glucose. ATP + D-Glucose 1-phosphate <=> Diphosphate + ADP-glucose (R00948, EC 2.7.7.27). Catalysed by glucose-1-phosphate adenylyltransferase: glgC (RIN60_01655).
4. ADP-glucose => Amylose. ADP-glucose + Amylose <=> ADP + Amylose (R02421, EC 2.4.1.21). Catalysed by starch synthase: glgA (RIN60_01660).
5. Amylose <=> Starch (R02110, EC 2.4.1.18). Catalysed by 1,4-alpha-glucan branching enzyme: glgB (RIN60_01645).

## Glycogen degradation, glycogen => glucose-6P (module M00855, complete in this genome)
1. Starch => D-Glucose 1-phosphate. Starch + Orthophosphate <=> Amylose + D-Glucose 1-phosphate (R02111, EC 2.4.1.1). Catalysed by glycogen phosphorylase: glgP (RIN60_01665), malP (RIN60_01700); 4-alpha-glucanotransferase: malQ (RIN60_01705); glycogen debranching enzyme: glgX (RIN60_01650).
2. D-Glucose 1-phosphate <=> D-Glucose 6-phosphate (R08639, EC 5.4.2.2). Catalysed by phosphoglucomutase: pgm (RIN60_16435).

## Further reactions
- D-Glucose => D-Glucose 6-phosphate. ATP + D-Glucose <=> ADP + D-Glucose 6-phosphate (R00299, EC 2.7.1.2). Catalysed by glucokinase: glk (RIN60_06880).
- D-Glucose 6-phosphate <=> D-Fructose 6-phosphate (R00771, EC 5.3.1.9). Catalysed by glucose-6-phosphate isomerase: pgi (RIN60_21220).
- alpha,alpha'-Trehalose 6-phosphate => D-Glucose + D-Glucose 6-phosphate. H2O + alpha,alpha'-Trehalose 6-phosphate <=> D-Glucose + D-Glucose 6-phosphate (R00837, EC 3.2.1.122, 3.2.1.93). Catalysed by trehalose-6-phosphate hydrolase: RIN60_03185, treC (RIN60_20095); maltose-6'-phosphate glucosidase: RIN60_00070, RIN60_06310.
- alpha,alpha-Trehalose => alpha,alpha'-Trehalose 6-phosphate. alpha,alpha-Trehalose + Protein N(pi)-phospho-L-histidine <=> alpha,alpha'-Trehalose 6-phosphate + Protein histidine (R02780, EC 2.7.1.201). Catalysed by sugar PTS system EIIA component: crr (RIN60_06715); trehalose PTS system EIIBC or EIIBCA component: treB (RIN60_20090).
- Cellobiose => D-Glucose. Cellobiose + H2O <=> 2 D-Glucose (R00306, EC 3.2.1.21). Catalysed by beta-glucosidase: bglX (RIN60_07855), RIN60_12945.
- Cellobiose => 6-Phospho-beta-D-glucosyl-(1,4)-D-glucose. Protein N(pi)-phospho-L-histidine + Cellobiose <=> Protein histidine + 6-Phospho-beta-D-glucosyl-(1,4)-D-glucose (R11172, EC 2.7.1.205). Catalysed by cellobiose PTS system EIIA component: RIN60_00240, chbA (RIN60_13110), RIN60_21425; cellobiose PTS system EIIB component: RIN60_00105, RIN60_00250, RIN60_07045, RIN60_13120, RIN60_19255, RIN60_21420; cellobiose PTS system EIIC component: RIN60_00115, RIN60_00245, RIN60_04345, celB (RIN60_06510), RIN60_07050, chbC (RIN60_13115), celB (RIN60_19265), RIN60_19660, RIN60_20725, RIN60_22370.
- 6-Phospho-beta-D-glucosyl-(1,4)-D-glucose => D-Glucose 6-phosphate + D-Glucose. 6-Phospho-beta-D-glucosyl-(1,4)-D-glucose + H2O <=> D-Glucose + D-Glucose 6-phosphate (R00839, EC 3.2.1.86). Catalysed by 6-phospho-beta-glucosidase: RIN60_13100, RIN60_19260, RIN60_20715, RIN60_22365; 6-phospho-beta-glucosidase: RIN60_00110, bglA (RIN60_04020), RIN60_04350, RIN60_05060, RIN60_06480, RIN60_12225, RIN60_15850.
- Cellodextrin => Cellobiose + D-Glucose. Cellodextrin + (n-2) H2O <=> (n-2) D-Glucose + Cellobiose (R02887, EC 3.2.1.21). Catalysed by beta-glucosidase: bglX, RIN60_12945.
- Starch <=> Dextrin + Maltose (R02112, EC 3.2.1.1). Catalysed by alpha-amylase: RIN60_01020, amyA (RIN60_12675).
- Maltose => D-Glucose. Maltose + H2O <=> 2 D-Glucose (R00028, EC 3.2.1.20). Catalysed by alpha-glucosidase: RIN60_15825, malZ (RIN60_17730).
- Maltose => Maltose 6'-phosphate. Protein N(pi)-phospho-L-histidine + Maltose <=> Protein histidine + Maltose 6'-phosphate (R04111, EC 2.7.1.208). Catalysed by sugar PTS system EIIA component: crr; maltose/glucose PTS system EIICB component: malX (RIN60_02920), RIN60_06315, RIN60_06855, malX (RIN60_12175).
- Maltose 6'-phosphate => D-Glucose + D-Glucose 6-phosphate. H2O + Maltose 6'-phosphate <=> D-Glucose + D-Glucose 6-phosphate (R00838, EC 3.2.1.122). Catalysed by maltose-6'-phosphate glucosidase: RIN60_00070, RIN60_06310.
- Maltose => D-Glucose + Amylose. Amylose + n D-Glucose <=> n Maltose (R05196, EC 2.4.1.25). Catalysed by 4-alpha-glucanotransferase: malQ.
- Maltodextrin => Maltose. Maltodextrin + H2O <=> Maltose (R11262, EC 3.2.1.1). Catalysed by alpha-amylase: RIN60_01020, amyA.
- Sucrose => D-Glucose + D-Fructose. Sucrose + H2O <=> D-Fructose + D-Glucose (R00801, EC 3.2.1.20, 3.2.1.26). Catalysed by alpha-glucosidase: RIN60_15825, malZ; beta-fructofuranosidase: RIN60_22210.
- D-Fructose => D-Fructose 6-phosphate. ATP + D-Fructose <=> ADP + D-Fructose 6-phosphate (R00760, EC 2.7.1.4). Catalysed by fructokinase: RIN60_08535, RIN60_22205.
- Sucrose 6-phosphate => D-Fructose + D-Glucose 6-phosphate. Sucrose 6-phosphate + H2O <=> D-Fructose + D-Glucose 6-phosphate (R03921, EC 3.2.1.26). Catalysed by beta-fructofuranosidase: RIN60_22210.
- UDP-glucose => Cellulose. UDP-glucose + Cellulose <=> UDP + Cellulose (R02889, EC 2.4.1.12). Catalysed by cellulose synthase (UDP-forming): bcsA (RIN60_01235).
- beta-D-Glucoside => D-Glucose. beta-D-Glucoside + H2O <=> D-Glucose + ROH (R03527, EC 3.2.1.21). Catalysed by beta-glucosidase: bglX, RIN60_12945.

## Modules complete in this genome
- Glycogen degradation, glycogen => glucose-6P (M00855)
- Glycogen biosynthesis, glucose-1P => glycogen/starch (M00854)
